Other glycan degradation - Acetobacter senegalensis
KEGG pathway asz00511
Organism: Acetobacter senegalensis (Prokaryotes > Bacteria > Alphaproteobacteria > Acetobacter)
Derived from the reference map by orthology, which does not show that the pathway is active here.
Class: Metabolism > Glycan biosynthesis and metabolism

Genes
ASN_1109: beta-hexosaminidase [K12373; EC 3.2.1.52]
